Organism: Gluconacetobacter takamatsuzukensis. Proteins placed by automatic annotation (unreviewed entries).

Sub-pathway: L-leucine from 3-methyl-2-oxobutanoate
Step 1 of 4: 2-isopropylmalate synthase (EC 2.3.3.13). Genes: leuA (HLH27_16170, A0A7W4KGH9)
  3-methyl-2-oxobutanoate + acetyl-CoA + H2O = (2S)-2-isopropylmalate + CoA + H(+) [RHEA:21524]
Step 2 of 4: 3-isopropylmalate dehydratase (EC 4.2.1.33). Genes: leuD (HLH27_14120, A0A7W4PQ45), leuC (HLH27_14115, A0A7W4PS81)
  (2R,3S)-3-isopropylmalate = (2S)-2-isopropylmalate [RHEA:32287]
Step 3 of 4: 3-isopropylmalate dehydrogenase (EC 1.1.1.85). Genes: leuB (HLH27_14125, A0A7W4PTM6)
  (2R,3S)-3-isopropylmalate + NAD(+) = 4-methyl-2-oxopentanoate + CO2 + NADH [RHEA:32271]
Step 4 of 4: branched-chain-amino-acid transaminase (EC 2.6.1.42). Genes: HLH27_09480 (A0A7W4KE59)
  L-leucine + 2-oxoglutarate = 4-methyl-2-oxopentanoate + L-glutamate [RHEA:18321]
  L-isoleucine + 2-oxoglutarate = (S)-3-methyl-2-oxopentanoate + L-glutamate [RHEA:24801]
  L-valine + 2-oxoglutarate = 3-methyl-2-oxobutanoate + L-glutamate [RHEA:24813]

Pathway: L-leucine biosynthesis (amino-acid biosynthesis) in Gluconacetobacter takamatsuzukensis.
